Pathway: Pantothenate and CoA biosynthesis - Oleiphilus messinensis
KEGG pathway ome00770
Organism: Oleiphilus messinensis (Prokaryotes > Bacteria > other Gammaproteobacteria > Oleiphilus)
The steps and any description are KEGG's general ones. This genome's genes are matched to them by orthology.
Class: Metabolism > Metabolism of cofactors and vitamins

Pantothenate biosynthesis, valine/L-aspartate => pantothenate (module M00119, partly present):
Step 1: L-Valine <=> 3-Methyl-2-oxobutanoic acid. L-Valine + 2-Oxoglutarate <=> 3-Methyl-2-oxobutanoic acid + L-Glutamate (R01214, EC 2.6.1.42). Catalysed by branched-chain amino acid aminotransferase: OLMES_0747, OLMES_1049.
Step 2: 3-Methyl-2-oxobutanoic acid => 2-Dehydropantoate. 5,10-Methylenetetrahydrofolate + 3-Methyl-2-oxobutanoic acid + H2O <=> Tetrahydrofolate + 2-Dehydropantoate (R01226, EC 2.1.2.11). Catalysed by 3-methyl-2-oxobutanoate hydroxymethyltransferase: OLMES_4603.
Step 3: 2-Dehydropantoate <=> (R)-Pantoate. (R)-Pantoate + NADP+ <=> 2-Dehydropantoate + NADPH + H+ (R02472, EC 1.1.1.169). Catalysed by 2-dehydropantoate 2-reductase: OLMES_0607, OLMES_3594.
Step 4: New starting compound: L-Aspartate => beta-Alanine. Reaction R00489. No gene is listed for this step.
Step 5: (R)-Pantoate + beta-Alanine => Pantothenate. ATP + (R)-Pantoate + beta-Alanine <=> AMP + Diphosphate + Pantothenate (R02473, EC 6.3.2.1). Catalysed by pantoate--beta-alanine ligase: OLMES_4604.

Further reactions:
* D-4'-Phosphopantothenate => (R)-4'-Phosphopantothenoyl-L-cysteine. CTP + D-4'-Phosphopantothenate + L-Cysteine <=> CMP + Diphosphate + (R)-4'-Phosphopantothenoyl-L-cysteine (R04231, EC 6.3.2.5). Catalysed by phosphopantothenoylcysteine decarboxylase / phosphopantothenate---cysteine ligase: OLMES_4568.
* (R)-4'-Phosphopantothenoyl-L-cysteine => Pantetheine 4'-phosphate. (R)-4'-Phosphopantothenoyl-L-cysteine <=> Pantetheine 4'-phosphate + CO2 (R03269, EC 4.1.1.36). Catalysed by phosphopantothenoylcysteine decarboxylase / phosphopantothenate---cysteine ligase: OLMES_4568.
* Pantetheine 4'-phosphate <=> Dephospho-CoA. ATP + Pantetheine 4'-phosphate <=> Diphosphate + Dephospho-CoA (R03035, EC 2.7.7.3). Catalysed by pantetheine-phosphate adenylyltransferase: OLMES_4578.
* Dephospho-CoA => CoA. ATP + Dephospho-CoA <=> ADP + CoA (R00130, EC 2.7.1.24). Catalysed by dephospho-CoA kinase: OLMES_1925.
* Pantetheine 4'-phosphate <=> Dephospho-CoA. Dephospho-CoA + H2O <=> Pantetheine 4'-phosphate + AMP (R03036, EC 3.6.1.9). Catalysed by nucleoside triphosphate diphosphatase: OLMES_1254.
* CoA + Apo-[acyl-carrier protein] => Acyl-carrier protein + Adenosine 3',5'-bisphosphate. CoA + Apo-[acyl-carrier protein] <=> Adenosine 3',5'-bisphosphate + Acyl-carrier protein (R01625, EC 2.7.8.7, 2.7.8.-). Catalysed by enterobactin synthetase component D / holo-[acyl-carrier protein] synthase: OLMES_2730; 4'-phosphopantetheinyl transferase: OLMES_1044.
* Pyruvate => (S)-2-Acetolactate. (S)-2-Acetolactate + CO2 <=> 2 Pyruvate (R00226, EC 2.2.1.6). Catalysed by acetolactate synthase I/II/III large subunit: OLMES_0115, OLMES_0843; acetolactate synthase I/III small subunit: OLMES_0844; acetolactate synthase II small subunit: OLMES_0114.
* (S)-2-Acetolactate => (R)-2,3-Dihydroxy-3-methylbutanoate. (R)-2,3-Dihydroxy-3-methylbutanoate + NADP+ <=> (S)-2-Acetolactate + NADPH + H+ (R04439, EC 1.1.1.86). Catalysed by ketol-acid reductoisomerase: OLMES_0845.
* (R)-2,3-Dihydroxy-3-methylbutanoate => 3-Methyl-2-oxobutanoic acid. (R)-2,3-Dihydroxy-3-methylbutanoate <=> 3-Methyl-2-oxobutanoic acid + H2O (R04441, EC 4.2.1.9). Catalysed by dihydroxy-acid dehydratase: OLMES_4150.

Modules complete in this genome:
* Valine/isoleucine biosynthesis, pyruvate => valine / 2-oxobutanoate => isoleucine (M00019)
